Type VI secretion system in Chitinimonas arctica R3-44

Genome GCF_007431345.1 (Betaproteobacteria); 16 of 25 orthologous groups present.

- TssA, Type VI secretion system cap component TssA/VasJ/EvfE, contains ImpA_N domain (COG3515): FNU76_RS03210 (WP_143856368.1, 344 aa), FNU76_RS14720 (WP_223879029.1, 341 aa), FNU76_RS20305 (WP_179958214.1, 379 aa)
- TssB, Type VI secretion system sheath component TssB/VipA/Hcp2 (COG3516): FNU76_RS03205 (WP_143856367.1, 171 aa), FNU76_RS14725 (WP_144278901.1, 175 aa), FNU76_RS20235 (WP_144279881.1, 671 aa)
- TssC, Type VI secretion system sheath component TssC/VipB (COG3517): FNU76_RS03200 (WP_143856366.1, 499 aa), FNU76_RS14730 (WP_144278902.1, 501 aa), FNU76_RS20235 (WP_144279881.1, 671 aa)
- TssD, Type VI secretion system tube protein TssD/Hcp (COG3157): FNU76_RS03195 (WP_143856365.1, 161 aa), FNU76_RS14745 (WP_144278905.1, 162 aa), FNU76_RS20240 (WP_144279882.1, 201 aa)
- TssE, Type VI secretion system baseplate component TssE (COG3518): FNU76_RS03190 (WP_143856364.1, 165 aa), FNU76_RS14690 (WP_144278895.1, 163 aa)
- TssF, Type VI secretion system baseplate component TssF/VasA (COG3519): FNU76_RS03185 (WP_308418602.1, 602 aa), FNU76_RS14685 (WP_223879027.1, 626 aa), FNU76_RS20250 (WP_144279884.1, 605 aa)
- TssG, Type VI secretion system baseplate component TssG (COG3520): FNU76_RS03180 (WP_143856363.1, 342 aa), FNU76_RS14680 (WP_144278894.1, 324 aa), FNU76_RS20255 (WP_144279885.1, 354 aa)
- TssI, Type VI secretion system spike component VgrG/TssI (COG3501): FNU76_RS03170 (WP_223879205.1, 658 aa), FNU76_RS08600 (WP_144277813.1, 789 aa), FNU76_RS12045 (WP_144278426.1, 747 aa), FNU76_RS14765 (WP_144278909.1, 749 aa), FNU76_RS17530 (WP_144279388.1, 211 aa), FNU76_RS20260 (WP_144279886.1, 873 aa), FNU76_RS23085 (WP_144280380.1, 179 aa)
- TssJ, Type VI secretion system outer membrane lipoprotein TssJ/VasD/EvfM/SciN (COG3521): FNU76_RS14715 (WP_144278899.1, 205 aa)
- TssK, Type VI secretion system baseplate component TssK/ImpJ/VasE (COG3522): FNU76_RS03160 (WP_143856359.1, 444 aa), FNU76_RS14710 (WP_223879028.1, 440 aa), FNU76_RS20290 (WP_144279892.1, 476 aa)
- TssL, Type VI secretion system membrane component TssL/VasF/DotU (COG3455): FNU76_RS03155 (WP_143856358.1, 425 aa), FNU76_RS14705 (WP_144278898.1, 420 aa), FNU76_RS20295 (WP_144279893.1, 259 aa)
- TssM, Type VI secretion system membrane component TssM/ImcF/VasK (COG3523): FNU76_RS03150 (WP_143856357.1, 1143 aa), FNU76_RS14700 (WP_144278897.1, 1198 aa), FNU76_RS20300 (WP_144279894.1, 1317 aa)
- Fha1, Type VI secretion system component, contains N-terminal FHA domain (COG3456): FNU76_RS03165 (WP_143856360.1, 394 aa), FNU76_RS14675 (WP_144278893.1, 375 aa)
- PAAR, Type VI secretion system tip component, contains N-terminal Pro-Ala-Ala-Arg (PAAR) domain (COG4104): FNU76_RS08590 (WP_144277811.1, 588 aa), FNU76_RS17525 (WP_144279387.1, 137 aa)
- TagF, Type VI secretion system regulator TagF/ImpM/SciT (COG3913): FNU76_RS14695 (WP_144278896.1, 246 aa)
- TagJ, Type VI secretion system component TagJ/ImpE (COG4455): FNU76_RS14750 (WP_144278906.1, 268 aa)
Not found in this genome: TssN (COG6047), TssO (COG6048), TagO (COG6040), Tai4 (COG6045), Tsi6 (COG6042), Tsi6 (COG6043), TsiV (COG6046), Tae4 (COG6044), VasL (COG6041)
